Target: Slk
Organism: Rattus norvegicus (translated from human by orthology)
Identifier: O08815
Protein name: STE20-like serine/threonine-protein kinase

Regulation collected from pathway and interaction resources:
1. Phosphorylation at Thr183 by Slk [PhosphoSite, RLIMS-P; PMID 28475647]
2. Phosphorylation at Ser189 by Slk [PhosphoSite, RLIMS-P; PMID 28475647]; Prkaca [PhosphoSite]
3. Phosphorylation at Ser347 by Csnk2a1 [KEA, PhosphoSite, SIGNOR; PMID 16837460]; Csnk2a2 [SIGNOR; PMID 16837460]
4. Phosphorylation at Ser348 by Csnk2a1 [KEA, PhosphoSite, SIGNOR; PMID 16837460]; Csnk2a2 [SIGNOR; PMID 16837460]